GDP-L-fucose biosynthesis via de novo pathway in Gelidibacter gilvus

Class: Nucleotide-sugar biosynthesis. Proteins placed by automatic annotation (unreviewed entries).

Sub-pathway: GDP-L-fucose from GDP-alpha-D-mannose
Step 2 of 2: GDP-L-fucose synthase (EC 1.1.1.271). Genes: fcl (ESZ48_13075, A0A4Q0XF19)
  GDP-beta-L-fucose + NADP(+) = GDP-4-dehydro-alpha-D-rhamnose + NADPH + H(+) [RHEA:18885]
